Fatty acid degradation - Ferrimonas lipolytica
KEGG pathway fes00071
Organism: Ferrimonas lipolytica (Prokaryotes > Bacteria > other Gammaproteobacteria > Ferrimonas)
Derived from the reference map by orthology, which does not show that the pathway is active here.
Class: Metabolism > Lipid metabolism

## beta-Oxidation (module M00087, complete in this genome)
1. Palmitoyl-CoA => trans-Hexadec-2-enoyl-CoA. Palmitoyl-CoA + FAD <=> trans-Hexadec-2-enoyl-CoA + FADH2 (R01279, EC 1.3.8.7, 1.3.8.8, 1.3.99.-). Catalysed by acyl-CoA dehydrogenase: HER31_18560; long-chain-acyl-CoA dehydrogenase: HER31_10590; acyl-CoA dehydrogenase: HER31_04295.
2. trans-Hexadec-2-enoyl-CoA <=> (S)-3-Hydroxyhexadecanoyl-CoA. (S)-3-Hydroxyhexadecanoyl-CoA <=> trans-Hexadec-2-enoyl-CoA + H2O (R04738, EC 4.2.1.17). Catalysed by 3-hydroxyacyl-CoA dehydrogenase / enoyl-CoA hydratase / 3-hydroxybutyryl-CoA epimerase: fadJ (HER31_10230), HER31_10595; 3-hydroxyacyl-CoA dehydrogenase / enoyl-CoA hydratase / 3-hydroxybutyryl-CoA epimerase / enoyl-CoA isomerase: fadB (HER31_15655).
3. (S)-3-Hydroxyhexadecanoyl-CoA <=> 3-Oxopalmitoyl-CoA. (S)-3-Hydroxyhexadecanoyl-CoA + NAD+ <=> 3-Oxopalmitoyl-CoA + NADH + H+ (R04737, EC 1.1.1.35). Catalysed by 3-hydroxyacyl-CoA dehydrogenase / enoyl-CoA hydratase / 3-hydroxybutyryl-CoA epimerase: fadJ, HER31_10595; 3-hydroxyacyl-CoA dehydrogenase / enoyl-CoA hydratase / 3-hydroxybutyryl-CoA epimerase / enoyl-CoA isomerase: fadB.
4. 3-Oxopalmitoyl-CoA <=> Tetradecanoyl-CoA + Acetyl-CoA. Tetradecanoyl-CoA + Acetyl-CoA <=> CoA + 3-Oxopalmitoyl-CoA (R03991, EC 2.3.1.16). Catalysed by acetyl-CoA acyltransferase: fadI (HER31_10235), fadA (HER31_15660).
5. Tetradecanoyl-CoA => trans-Tetradec-2-enoyl-CoA. Tetradecanoyl-CoA + FAD <=> trans-Tetradec-2-enoyl-CoA + FADH2 (R03990, EC 1.3.8.7, 1.3.8.8, 1.3.99.-). Catalysed by acyl-CoA dehydrogenase: HER31_18560; long-chain-acyl-CoA dehydrogenase: HER31_10590; acyl-CoA dehydrogenase: HER31_04295.
6. trans-Tetradec-2-enoyl-CoA <=> (S)-3-Hydroxytetradecanoyl-CoA. (S)-3-Hydroxytetradecanoyl-CoA <=> trans-Tetradec-2-enoyl-CoA + H2O (R04740, EC 4.2.1.17). Catalysed by 3-hydroxyacyl-CoA dehydrogenase / enoyl-CoA hydratase / 3-hydroxybutyryl-CoA epimerase: fadJ, HER31_10595; 3-hydroxyacyl-CoA dehydrogenase / enoyl-CoA hydratase / 3-hydroxybutyryl-CoA epimerase / enoyl-CoA isomerase: fadB.
7. (S)-3-Hydroxytetradecanoyl-CoA <=> 3-Oxotetradecanoyl-CoA. (S)-3-Hydroxytetradecanoyl-CoA + NAD+ <=> 3-Oxotetradecanoyl-CoA + NADH (R04739, EC 1.1.1.35). Catalysed by 3-hydroxyacyl-CoA dehydrogenase / enoyl-CoA hydratase / 3-hydroxybutyryl-CoA epimerase: fadJ, HER31_10595; 3-hydroxyacyl-CoA dehydrogenase / enoyl-CoA hydratase / 3-hydroxybutyryl-CoA epimerase / enoyl-CoA isomerase: fadB.
8. 3-Oxotetradecanoyl-CoA <=> Lauroyl-CoA + Acetyl-CoA. Lauroyl-CoA + Acetyl-CoA <=> CoA + 3-Oxotetradecanoyl-CoA (R03858, EC 2.3.1.16). Catalysed by acetyl-CoA acyltransferase: fadI, fadA.
9. Lauroyl-CoA => 2-trans-Dodecenoyl-CoA. Lauroyl-CoA + FAD <=> 2-trans-Dodecenoyl-CoA + FADH2 (R03857, EC 1.3.8.7, 1.3.8.8, 1.3.99.-). Catalysed by acyl-CoA dehydrogenase: HER31_18560; long-chain-acyl-CoA dehydrogenase: HER31_10590; acyl-CoA dehydrogenase: HER31_04295.
10. 2-trans-Dodecenoyl-CoA <=> (S)-3-Hydroxydodecanoyl-CoA. (S)-3-Hydroxydodecanoyl-CoA <=> 2-trans-Dodecenoyl-CoA + H2O (R04170, EC 4.2.1.17). Catalysed by 3-hydroxyacyl-CoA dehydrogenase / enoyl-CoA hydratase / 3-hydroxybutyryl-CoA epimerase: fadJ, HER31_10595; 3-hydroxyacyl-CoA dehydrogenase / enoyl-CoA hydratase / 3-hydroxybutyryl-CoA epimerase / enoyl-CoA isomerase: fadB.
11. (S)-3-Hydroxydodecanoyl-CoA <=> 3-Oxododecanoyl-CoA. (S)-3-Hydroxydodecanoyl-CoA + NAD+ <=> 3-Oxododecanoyl-CoA + NADH + H+ (R04741, EC 1.1.1.35). Catalysed by 3-hydroxyacyl-CoA dehydrogenase / enoyl-CoA hydratase / 3-hydroxybutyryl-CoA epimerase: fadJ, HER31_10595; 3-hydroxyacyl-CoA dehydrogenase / enoyl-CoA hydratase / 3-hydroxybutyryl-CoA epimerase / enoyl-CoA isomerase: fadB.
12. 3-Oxododecanoyl-CoA <=> Decanoyl-CoA + Acetyl-CoA. Decanoyl-CoA + Acetyl-CoA <=> CoA + 3-Oxododecanoyl-CoA (R04742, EC 2.3.1.16). Catalysed by acetyl-CoA acyltransferase: fadI, fadA.
13. Decanoyl-CoA => trans-Dec-2-enoyl-CoA. Decanoyl-CoA + FAD <=> trans-Dec-2-enoyl-CoA + FADH2 (R04754, EC 1.3.8.7, 1.3.8.8, 1.3.99.-). Catalysed by acyl-CoA dehydrogenase: HER31_18560; long-chain-acyl-CoA dehydrogenase: HER31_10590; acyl-CoA dehydrogenase: HER31_04295.
14. trans-Dec-2-enoyl-CoA <=> (S)-Hydroxydecanoyl-CoA. (S)-Hydroxydecanoyl-CoA <=> trans-Dec-2-enoyl-CoA + H2O (R04744, EC 4.2.1.17). Catalysed by 3-hydroxyacyl-CoA dehydrogenase / enoyl-CoA hydratase / 3-hydroxybutyryl-CoA epimerase: fadJ, HER31_10595; 3-hydroxyacyl-CoA dehydrogenase / enoyl-CoA hydratase / 3-hydroxybutyryl-CoA epimerase / enoyl-CoA isomerase: fadB.
15. (S)-Hydroxydecanoyl-CoA <=> 3-Oxodecanoyl-CoA. Reaction R04743. No gene is listed for this step.
16. 3-Oxodecanoyl-CoA <=> Octanoyl-CoA + Acetyl-CoA. Octanoyl-CoA + Acetyl-CoA <=> CoA + 3-Oxodecanoyl-CoA (R03778, EC 2.3.1.16). Catalysed by acetyl-CoA acyltransferase: fadI, fadA.
17. Octanoyl-CoA => trans-Oct-2-enoyl-CoA. Octanoyl-CoA + FAD <=> trans-Oct-2-enoyl-CoA + FADH2 (R03777, EC 1.3.8.7, 1.3.8.8, 1.3.99.-). Catalysed by acyl-CoA dehydrogenase: HER31_18560; long-chain-acyl-CoA dehydrogenase: HER31_10590; acyl-CoA dehydrogenase: HER31_04295.
18. trans-Oct-2-enoyl-CoA <=> (S)-3-Hydroxyoctanoyl-CoA. (S)-3-Hydroxyoctanoyl-CoA <=> trans-Oct-2-enoyl-CoA + H2O (R04746, EC 4.2.1.17). Catalysed by 3-hydroxyacyl-CoA dehydrogenase / enoyl-CoA hydratase / 3-hydroxybutyryl-CoA epimerase: fadJ, HER31_10595; 3-hydroxyacyl-CoA dehydrogenase / enoyl-CoA hydratase / 3-hydroxybutyryl-CoA epimerase / enoyl-CoA isomerase: fadB.
19. (S)-3-Hydroxyoctanoyl-CoA <=> 3-Oxooctanoyl-CoA. (S)-3-Hydroxyoctanoyl-CoA + NAD+ <=> 3-Oxooctanoyl-CoA + NADH + H+ (R04745, EC 1.1.1.35). Catalysed by 3-hydroxyacyl-CoA dehydrogenase / enoyl-CoA hydratase / 3-hydroxybutyryl-CoA epimerase: fadJ, HER31_10595; 3-hydroxyacyl-CoA dehydrogenase / enoyl-CoA hydratase / 3-hydroxybutyryl-CoA epimerase / enoyl-CoA isomerase: fadB.
20. 3-Oxooctanoyl-CoA <=> Hexanoyl-CoA + Acetyl-CoA. Hexanoyl-CoA + Acetyl-CoA <=> CoA + 3-Oxooctanoyl-CoA (R04747, EC 2.3.1.16). Catalysed by acetyl-CoA acyltransferase: fadI, fadA.
21. Hexanoyl-CoA => trans-Hex-2-enoyl-CoA. Hexanoyl-CoA + FAD <=> trans-Hex-2-enoyl-CoA + FADH2 (R04751, EC 1.3.8.7, 1.3.8.8, 1.3.99.-). Catalysed by acyl-CoA dehydrogenase: HER31_18560; long-chain-acyl-CoA dehydrogenase: HER31_10590; acyl-CoA dehydrogenase: HER31_04295.
22. trans-Hex-2-enoyl-CoA <=> (S)-Hydroxyhexanoyl-CoA. (S)-Hydroxyhexanoyl-CoA <=> trans-Hex-2-enoyl-CoA + H2O (R04749, EC 4.2.1.17). Catalysed by 3-hydroxyacyl-CoA dehydrogenase / enoyl-CoA hydratase / 3-hydroxybutyryl-CoA epimerase: fadJ, HER31_10595; 3-hydroxyacyl-CoA dehydrogenase / enoyl-CoA hydratase / 3-hydroxybutyryl-CoA epimerase / enoyl-CoA isomerase: fadB.
23. (S)-Hydroxyhexanoyl-CoA <=> 3-Oxohexanoyl-CoA. (S)-Hydroxyhexanoyl-CoA + NAD+ <=> 3-Oxohexanoyl-CoA + NADH + H+ (R04748, EC 1.1.1.35). Catalysed by 3-hydroxyacyl-CoA dehydrogenase / enoyl-CoA hydratase / 3-hydroxybutyryl-CoA epimerase: fadJ, HER31_10595; 3-hydroxyacyl-CoA dehydrogenase / enoyl-CoA hydratase / 3-hydroxybutyryl-CoA epimerase / enoyl-CoA isomerase: fadB.
24. 3-Oxohexanoyl-CoA <=> Butanoyl-CoA + Acetyl-CoA. Acetyl-CoA + Butanoyl-CoA <=> CoA + 3-Oxohexanoyl-CoA (R01177, EC 2.3.1.16, 2.3.1.9). Catalysed by acetyl-CoA C-acetyltransferase: HER31_10600, HER31_11365; acetyl-CoA acyltransferase: fadI, fadA.
25. Butanoyl-CoA => Crotonoyl-CoA. Butanoyl-CoA + FAD <=> FADH2 + Crotonoyl-CoA (R01175, EC 1.3.8.7, 1.3.99.-). Catalysed by acyl-CoA dehydrogenase: HER31_18560; acyl-CoA dehydrogenase: HER31_04295.
26. Crotonoyl-CoA <=> (S)-3-Hydroxybutanoyl-CoA. (S)-3-Hydroxybutanoyl-CoA <=> Crotonoyl-CoA + H2O (R03026, EC 4.2.1.17). Catalysed by 3-hydroxyacyl-CoA dehydrogenase / enoyl-CoA hydratase / 3-hydroxybutyryl-CoA epimerase: fadJ, HER31_10595; 3-hydroxyacyl-CoA dehydrogenase / enoyl-CoA hydratase / 3-hydroxybutyryl-CoA epimerase / enoyl-CoA isomerase: fadB.
27. (S)-3-Hydroxybutanoyl-CoA <=> Acetoacetyl-CoA. (S)-3-Hydroxybutanoyl-CoA + NAD+ <=> Acetoacetyl-CoA + NADH + H+ (R01975, EC 1.1.1.35). Catalysed by 3-hydroxyacyl-CoA dehydrogenase / enoyl-CoA hydratase / 3-hydroxybutyryl-CoA epimerase: fadJ, HER31_10595; 3-hydroxyacyl-CoA dehydrogenase / enoyl-CoA hydratase / 3-hydroxybutyryl-CoA epimerase / enoyl-CoA isomerase: fadB.
28. Acetoacetyl-CoA <=> Acetyl-CoA. 2 Acetyl-CoA <=> CoA + Acetoacetyl-CoA (R00238, EC 2.3.1.16, 2.3.1.9). Catalysed by acetyl-CoA C-acetyltransferase: HER31_10600, HER31_11365; acetyl-CoA acyltransferase: fadI, fadA.

## Further reactions
- Hexadecanoic acid <=> Palmitoyl-CoA. ATP + Hexadecanoic acid + CoA <=> AMP + Palmitoyl-CoA + Diphosphate (R01280, EC 6.2.1.3). Catalysed by long-chain-fatty-acid---CoA ligase: HER31_03075, fadD (HER31_07570), fadD (HER31_07580), HER31_10640, HER31_13280, HER31_15885, HER31_16300.
- (S)-3-Hydroxybutanoyl-CoA <=> (R)-3-Hydroxybutanoyl-CoA (R03276, EC 5.1.2.3). Catalysed by 3-hydroxyacyl-CoA dehydrogenase / enoyl-CoA hydratase / 3-hydroxybutyryl-CoA epimerase: fadJ, HER31_10595; 3-hydroxyacyl-CoA dehydrogenase / enoyl-CoA hydratase / 3-hydroxybutyryl-CoA epimerase / enoyl-CoA isomerase: fadB.
- cis,cis-3,6-Dodecadienoyl-CoA <=> trans,cis-Lauro-2,6-dienoyl-CoA (R04756, EC 5.3.3.8). Catalysed by 3-hydroxyacyl-CoA dehydrogenase / enoyl-CoA hydratase / 3-hydroxybutyryl-CoA epimerase / enoyl-CoA isomerase: fadB.
- Primary alcohol <=> Aldehyde. Primary alcohol + NAD+ <=> Aldehyde + NADH + H+ (R00623, EC 1.1.1.1). Catalysed by S-(hydroxymethyl)glutathione dehydrogenase / alcohol dehydrogenase: HER31_01755; acetaldehyde dehydrogenase / alcohol dehydrogenase: adhE (HER31_07350); alcohol dehydrogenase: yiaY (HER31_02790).

## Modules complete in this genome
- beta-Oxidation, acyl-CoA synthesis (M00086)
- beta-Oxidation (M00087)
